One subsystem of EMBL GEMs Thermosyntropha lipolytica DSM 11003, a genome-scale metabolic model of Thermosyntropha lipolytica DSM 11003: 5 reactions and 4 genes.
The model file names no subsystems; reactions are grouped by the subsystem or pathway that their identifiers have in BiGG, VMH, KEGG or MetaCyc, so a group may be only a fragment of its pathway.

- H+ + Nicotinamide adenine dinucleotide phosphate - reduced + Succinic semialdehyde <=> Gamma-hydroxybutyrate + Nicotinamide adenine dinucleotide phosphate in the cytosol. Gamma-hydroxybutyrate dehydrogenase (NADPH) (EC 1.1.1.-, 1.1.1.), no gene assigned.
- Gamma-hydroxybutyrate + Succinyl-CoA <=> Succinate + 4-Hydroxybutanoyl-CoA in the cytosol. 3-oxoacid CoA-transferase (Succinyl-CoA: 4-hydroxybutanoate), encoded by WP_073092544.1.
- Acetoacetate + Succinyl-CoA => Acetoacetyl-CoA + Succinate in the cytosol. 3-oxoacid CoA-transferase (Succinyl-CoA: acetoacetate) (EC 2.8.3.5), encoded by WP_073092544.1 or WP_073093109.1.
- ATP + Phosphate + Pyruvate => AMP + H+ + Phosphoenolpyruvate + Diphosphate in the cytosol. Pyruvate,phosphate dikinase. (EC 2.7.9.1), encoded by WP_073091406.1.
- Vinylacetyl-CoA <=> Crotonoyl-CoA in the cytosol. Vinylacetyl-CoA Delta-isomerase (EC 5.3.3.3), encoded by WP_073090387.1.

Subsystem: Central Metabolism